Citric Acid Cycle in Flavobacterium gilvum EM1308
Subsystem of EMBL GEMs Flavobacterium gilvum EM1308, a genome-scale metabolic model of Flavobacterium gilvum EM1308. It holds 12 reactions and 13 genes.
The model file names no subsystems; reactions are grouped by the subsystem or pathway that their identifiers have in BiGG, VMH, KEGG or MetaCyc, so a group may be only a fragment of its pathway.

1. Oxoglutarate dehydrogenase (dihydrolipoamide S-succinyltransferase) (AKGDb), EC 2.3.1.61
   CoA + S Succinyldihydrolipoamide -> Succinyl-CoA + Dihydrolipoamide  (cytosol)
   Genes: WP_035634180.1 or WP_035640047.1

2. Succinyl-CoA synthetase (ADP-forming) (SUCOAS), EC 6.2.1.5
   ATP + CoA + Succinate <-> ADP + Phosphate + Succinyl-CoA  (cytosol)
   Genes: WP_035633776.1 and WP_035638762.1

3. Fumarase (FUM), EC 4.2.1.2
   Fumarate + H2O <-> L-Malate  (cytosol)
   Genes: WP_035632826.1 or WP_035639264.1

4. Malate dehydrogenase (MDH), EC 1.1.1.37
   L-Malate + NAD+ <-> H+ + NADH + Oxaloacetate  (cytosol)
   Genes: WP_035639189.1

5. Citrate synthase (CS), EC 2.3.3.3
   Acetyl-CoA + H2O + Oxaloacetate -> Citrate + CoA + H+  (cytosol)
   Genes: WP_035637345.1

6. Aconitase (ACONT), EC 4.2.1.3
   Citrate <-> Isocitrate  (cytosol)
   Genes: WP_035633656.1 or WP_035633658.1

7. Aconitase (half-reaction B, Isocitrate hydro-lyase) (ACONTb), EC 4.2.1.3
   Cis-Aconitate + H2O <-> Isocitrate  (cytosol)
   Genes: WP_035633656.1

8. Isocitrate dehydrogenase (NADP) (ICDHyr), EC 1.1.1.42
   Isocitrate + NADP+ <-> 2-Oxoglutarate + CO2 + NADPH  (cytosol)
   Genes: WP_035633790.1

9. 2 oxoglutarate decarboxylase (OXGDC), EC 4.1.1.71
   2-Oxoglutarate + H+ -> CO2 + Succinic semialdehyde  (cytosol)
   Genes: WP_035636201.1

10. Aconitase (half-reaction A, Citrate hydro-lyase) (ACONTa), EC 4.2.1.3
   Citrate <-> Cis-Aconitate + H2O  (cytosol)
   Genes: WP_035633656.1

11. Malate dehydrogenase (ubiquinone 8 as acceptor) (MDH2)
   L-Malate + Ubiquinone-8 -> Oxaloacetate + Ubiquinol-8  (cytosol)
   Genes: WP_035640366.1

12. Malate dehydrogenase (menaquinone 8 as acceptor) (MDH3)
   L-Malate + Menaquinone 8 -> Menaquinol 8 + Oxaloacetate  (cytosol)
   Genes: WP_035640366.1

Genes: WP_035633656.1, WP_035633658.1, WP_035634180.1, WP_035640047.1, WP_035637345.1, WP_035632826.1, WP_035639264.1, WP_035633790.1, WP_035639189.1, WP_035640366.1, WP_035636201.1, WP_035633776.1, WP_035638762.1